AGORA2 Eggerthella lenta 22C: Purine synthesis
Organism: Eggerthella lenta 22C
11 reactions and 20 genes.

1. adenylsuccinate lyase, EC 4.3.2.2
   N6-(1,2-Dicarboxyethyl)-AMP ⇌ AMP + Fumarate  (cytosol)
   Genes: (Eggerthella_lenta_22C.CDS.1440 or Eggerthella_lenta_22C.CDS.1440_CDS) or (Eggerthella_lenta_22C.CDS.1440_CDS or Eggerthella_lenta_22C.CDS.1440)

2. adenylosuccinate lyase, EC 4.3.2.2
   (S)-2-[5-Amino-1-(5-phospho-D-ribosyl)imidazole-4-carboxamido]succinate ⇌ 5-Amino-1-(5-Phospho-D-ribosyl)imidazole-4-carboxamide + Fumarate  (cytosol)
   Genes: (Eggerthella_lenta_22C.CDS.1440_CDS or Eggerthella_lenta_22C.CDS.1440) or (Eggerthella_lenta_22C.CDS.1440 or Eggerthella_lenta_22C.CDS.1440_CDS)

3. Phosphoribosylaminoimidazolecarboxamide Formyltransferase, EC 2.1.2.3
   10-Formyltetrahydrofolate + 5-Amino-1-(5-Phospho-D-ribosyl)imidazole-4-carboxamide ⇌ 5-Formamido-1-(5-phospho-D-ribosyl)imidazole-4-carboxamide + 5,6,7,8-Tetrahydrofolate  (cytosol)
   Genes: (Eggerthella_lenta_22C.CDS.74 or Eggerthella_lenta_22C.CDS.74_CDS) and (Eggerthella_lenta_22C.CDS.74 or Eggerthella_lenta_22C.CDS.74_CDS)

4. IMP Cyclohydrolase, EC 2.1.2.3, 3.5.4.10
   H2O + IMP ⇌ 5-Formamido-1-(5-phospho-D-ribosyl)imidazole-4-carboxamide  (cytosol)
   Genes: (Eggerthella_lenta_22C.CDS.74 or Eggerthella_lenta_22C.CDS.74_CDS) and (Eggerthella_lenta_22C.CDS.74 or Eggerthella_lenta_22C.CDS.74_CDS)

5. Glutamine Phosphoribosyldiphosphate Amidotransferase, EC 2.4.2.14
   L-glutamine + H2O + 5-Phospho-alpha-D-ribose 1-diphosphate → L-glutamate + Diphosphate + 5-Phospho-beta-D-ribosylamine  (cytosol)
   Genes: Eggerthella_lenta_22C.CDS.1228_CDS or Eggerthella_lenta_22C.CDS.1228 or Eggerthella_lenta_22C.CDS.69 or Eggerthella_lenta_22C.CDS.69_CDS

6. phosphoribosylglycinamide synthetase, EC 6.3.4.13
   ATP + Glycine + 5-Phospho-beta-D-ribosylamine → ADP + N1-(5-Phospho-D-ribosyl)glycinamide + H+ + phosphate  (cytosol)
   Genes: Eggerthella_lenta_22C.CDS.2477 or Eggerthella_lenta_22C.CDS.2477_CDS

7. phosphoribosylglycinamide formyltransferase, irreversible, EC 2.1.2.2
   10-Formyltetrahydrofolate + N1-(5-Phospho-D-ribosyl)glycinamide → N2-Formyl-N1-(5-phospho-D-ribosyl)glycinamide + H+ + 5,6,7,8-Tetrahydrofolate  (cytosol)
   Genes: (Eggerthella_lenta_22C.CDS.71 or Eggerthella_lenta_22C.CDS.71_CDS) or (Eggerthella_lenta_22C.CDS.71_CDS or Eggerthella_lenta_22C.CDS.71)

8. Phosphoribosylformylglycinamidine Synthase, EC 6.3.5.3
   ATP + N2-Formyl-N1-(5-phospho-D-ribosyl)glycinamide + L-glutamine + H2O → ADP + 2-(Formamido)-N1-(5-phospho-D-ribosyl)acetamidine + L-glutamate + H+ + phosphate  (cytosol)
   Genes: (Eggerthella_lenta_22C.CDS.1448 or Eggerthella_lenta_22C.CDS.1448_CDS) and unknown gene and (Eggerthella_lenta_22C.CDS.1448 or Eggerthella_lenta_22C.CDS.1448_CDS)

9. phosphoribosylaminoimidazole synthase, EC 6.3.3.1
   ATP + 2-(Formamido)-N1-(5-phospho-D-ribosyl)acetamidine → ADP + 5-amino-1-(5-phospho-D-ribosyl)imidazole + 2 H+ + phosphate  (cytosol)
   Genes: (Eggerthella_lenta_22C.CDS.70_CDS or Eggerthella_lenta_22C.CDS.70) or (Eggerthella_lenta_22C.CDS.70_CDS or Eggerthella_lenta_22C.CDS.70)

10. Phosphoribosylaminoimidazole carboxylase, EC 4.1.1.21
   5-amino-1-(5-phospho-D-ribosyl)imidazole + ATP + Bicarbonate → 5-amino-1-(5-phospho-D-ribosyl)imidazole-4-carboxylate + ADP + H+ + phosphate  (cytosol)
   Genes: (Eggerthella_lenta_22C.CDS.2495_CDS or Eggerthella_lenta_22C.CDS.2495) and unknown gene

11. phosphoribosylaminoimidazolesuccinocarboxamide synthase, EC 6.3.2.6
   5-amino-1-(5-phospho-D-ribosyl)imidazole-4-carboxylate + L-aspartate + ATP → (S)-2-[5-Amino-1-(5-phospho-D-ribosyl)imidazole-4-carboxamido]succinate + ADP + H+ + phosphate  (cytosol)
   Genes: (Eggerthella_lenta_22C.CDS.1445_CDS or Eggerthella_lenta_22C.CDS.1445) or (Eggerthella_lenta_22C.CDS.70 or Eggerthella_lenta_22C.CDS.70_CDS)